One subsystem of 2172536.3 (emmamglass/ProbioticsAndWomensHealth), a genome-scale metabolic model of Solilutibacter oculi: 3 reactions and 4 genes.
The model file names no subsystems; reactions are grouped by the subsystem or pathway that their identifiers have in BiGG, VMH, KEGG or MetaCyc, so a group may be only a fragment of its pathway.
The model names genes by KEGG entries, such as psl:Psta_4204. These are probably homologs, not this organism's own genes.

reaction | equation | compartment | EC | gene rule | PMID
L-Gulono-1,4-lactone lactonohydrolase | L-Gulonolactone + H2O ⇌ Gulonate + H+ | cytosol | 3.1.1.17, 3.1.1.25 | psl:Psta_4204 | -
L-ascorbate 6-phosphate lactonase | L-Ascorbate 6-phosphate + H2O ⇌ 3-keto-L-gulonate-6-phosphate | cytosol | 3.1.1.- | chit:FW415_18370 | -
D-Glucuronolactone:NAD+ oxidoreductase | Glucurone + 2 H2O + NAD ⇌ D-Glucarate + NADH + 3 H+ | cytosol | 1.2.1.3 | lue:DCD74_03085 or bxe:Bxe_A0172 | -

Subsystem: Ascorbate and aldarate metabolism